PILRA
Organism: Canis lupus familiaris

Receptors in cell-cell communication lists:
1. CD8A (T-cell surface glycoprotein CD8 alpha chain): listed by ConnectomeDB2025; inferred from the human pair; PMID 35617401